7,8-dihydroneopterin triphosphate biosynthesis in Gimesia alba

Class: Cofactor biosynthesis. Proteins placed by automatic annotation (unreviewed entries).

Sub-pathway: 7,8-dihydroneopterin triphosphate from GTP
Step 1 of 1: GTP cyclohydrolase I (EC 3.5.4.16). Genes: folE2 (Pan241w_44460, A0A517RKC6)
  GTP + H2O = 7,8-dihydroneopterin 3'-triphosphate + formate + H(+) [RHEA:17473]
